DNA damage response > homologous recombination repair (HR) > BRCC DNA-damage response complex > component NBA1
Triticum aestivum, MapMan bin assignment (PLAZA 5.0)

Identifier: 14.3.2.5
Parent bin: DNA damage response > homologous recombination repair (HR) > BRCC DNA-damage response complex

Genes assigned to this bin (3):
- LOC123088079 (uncharacterized LOC123088079)
- LOC123151001 (uncharacterized LOC123151001)
- LOC123167200 (uncharacterized LOC123167200)
